# Tbc1d9b
Organism: Rattus norvegicus (translated from human by orthology)
Evidence: text mining, prediction, high-throughput screens or automatic expansion of pathway diagrams; not curated as such by hand
Identifier: F1LRL4

Text-mined or predicted regulation:
1. Transcription factors without a cited paper, each regulates transcription of Tbc1d9b: A0A8I5ZMQ8 [HOCOMOCO, JASPAR, PAZAR, DoRothEA confidence C]; E2f4, Egr1, Foxa1, Hnf4a, Tfap2c [PAZAR, DoRothEA confidence D]; Prdm14, Rara [ReMap, DoRothEA confidence D]